(R,R)-butane-2,3-diol biosynthesis in Streptococcus rubneri

Class: Polyol metabolism. Proteins placed by automatic annotation (unreviewed entries).

Sub-pathway: (R,R)-butane-2,3-diol from pyruvate
Step 2 of 3: acetolactate decarboxylase (EC 4.1.1.5). Genes: budA (E5S68_04610, A0A4Z1DVS8)
  (2S)-2-acetolactate + H(+) = (R)-acetoin + CO2 [RHEA:21580]
